TCA cycle in Bauldia litoralis ATCC 35022
Subsystem of EMBL GEMs Bauldia litoralis ATCC 35022, a genome-scale metabolic model of Bauldia litoralis ATCC 35022. It holds 3 reactions and 6 genes.
The model file names no subsystems; reactions are grouped by the subsystem or pathway that their identifiers have in BiGG, VMH, KEGG or MetaCyc, so a group may be only a fragment of its pathway.

1. Pyruvate carboxylase (PC), EC 6.4.1.1
   ATP + Bicarbonate + Pyruvate → ADP + H+ + Oxaloacetate + Phosphate  (cytosol)
   Genes: WP_090874406.1 or WP_090874943.1

2. Pyruvate dehydrogenase (dihydrolipoamide dehydrogenase) reversible (PDHcr), EC 1.8.1.4
   NAD+ + Dihydrolipoamide → H+ + NADH + Lipoamide  (cytosol)
   Genes: WP_090874488.1 or WP_090875182.1 or WP_090879089.1

3. Oxoglutarate dehydrogenase (lipoamide) (AKGDa), EC 1.2.4.2
   2-Oxoglutarate + H+ + Lipoamide ⇌ CO2 + S Succinyldihydrolipoamide  (cytosol)
   Genes: WP_090874491.1

Genes: WP_090874491.1, WP_090874406.1, WP_090874943.1, WP_090874488.1, WP_090875182.1, WP_090879089.1